Sphingolipid metabolism in Callipepla squamata

Class: Lipid metabolism. Proteins placed by automatic annotation (unreviewed entries).

Member: ceramidase (EC 3.5.1.23). Genes: ASZ78_003850 (A0A226MN00), ASZ78_013785 (A0A226N4H7), ASZ78_013277 (A0A226N869)
  an N-acylsphing-4-enine + H2O = sphing-4-enine + a fatty acid [RHEA:20856]
  N-(9Z-octadecenoyl)-sphing-4-enine + H2O = sphing-4-enine + (9Z)-octadecenoate [RHEA:41299]
  an N-acylsphinganine + H2O = sphinganine + a fatty acid [RHEA:33551]
Member. Genes: ASZ78_012578 (A0A226MK83), ASZ78_007158 (A0A226ML21), ASZ78_008799 (A0A226MMM1), ASZ78_008135 (A0A226MYB2)
  sphinganine + octadecanoyl-CoA = N-(octadecanoyl)-sphinganine + CoA + H(+) [RHEA:36547]
Member. Genes: ASZ78_005199 (A0A226N840)
  N-(9Z-octadecenoyl)-sphing-4-enine + UDP-alpha-D-xylose = beta-D-xylosyl-(1<->1')-N-(9Z-octadecenoyl)-sphing-4-enine + UDP + H(+) [RHEA:70247]
  UDP-alpha-D-xylose + an N-acylsphing-4-enine = a beta-D-xylosyl-(1<->1')-N-acylsphing-4-enine + UDP + H(+) [RHEA:70243]
Other members. Genes: ASZ78_000343 (A0A226N6E4), ASZ78_001535 (A0A226NF13)
